L-homocysteine biosynthesis in Parvularcula dongshanensis

Class: Amino-acid biosynthesis. Proteins placed by automatic annotation (unreviewed entries).

Sub-pathway: L-homocysteine from S-adenosyl-L-homocysteine
Step 1 of 1: adenosylhomocysteinase (EC 3.13.2.1). Genes: ahcY (GGQ59_000375, A0A840I0K9)
  S-adenosyl-L-homocysteine + H2O = L-homocysteine + adenosine [RHEA:21708]
